Organism: Aurantiacibacter gangjinensis. Proteins placed by automatic annotation (unreviewed entries).

Member: glutathione gamma-glutamate hydrolase (EC 3.4.19.13); gamma-glutamyltransferase (EC 2.3.2.2). Genes: AAW01_08210 (A0A0G9MLF7)
  glutathione + H2O = L-cysteinylglycine + L-glutamate [RHEA:28807]
  an N-terminal (5-L-glutamyl)-[peptide] + an alpha-amino acid = 5-L-glutamyl amino acid + an N-terminal L-alpha-aminoacyl-[peptide] [RHEA:23904]
  an S-substituted glutathione + H2O = an S-substituted L-cysteinylglycine + L-glutamate [RHEA:59468]

Pathway: glutathione metabolism (sulfur metabolism) in Aurantiacibacter gangjinensis.
